Organism: Trifolium pratense
Source: MapMan bin assignment (PLAZA 5.0)

Genes assigned to this bin (2):
- TPR.G26641
- TPR.G6993

MapMan bin: Nutrient uptake > phosphorus assimilation > phosphate signalling > transcription factor (PHR1)
Identifier: 25.3.1.1
Parent bin: Nutrient uptake > phosphorus assimilation > phosphate signalling
